2-deoxy-D-ribose 1-phosphate degradation in Halobaculum saliterrae

Class: Carbohydrate degradation. Proteins placed by automatic annotation (unreviewed entries).

Sub-pathway: D-glyceraldehyde 3-phosphate and acetaldehyde from 2-deoxy-alpha-D-ribose 1-phosphate
Step 2 of 2: deoxyribose-phosphate aldolase (EC 4.1.2.4). Genes: deoC (GRX01_07930, A0A6B0SQP9)
  2-deoxy-D-ribose 5-phosphate = D-glyceraldehyde 3-phosphate + acetaldehyde [RHEA:12821]
